# Biosynthesis of unsaturated fatty acids - Pseudomonas stagnisoli
KEGG pathway pstp01040
Organism: Pseudomonas stagnisoli (Prokaryotes > Bacteria > other Gammaproteobacteria > Pseudomonas)
Projected from a reference pathway through KEGG orthologs, so not all of it need apply to this organism.
Only part of this genome's gene assignments is listed here.
Class: Metabolism > Lipid metabolism

Reactions
* Stearoyl-CoA => Oleoyl-CoA. Stearoyl-CoA + 2 Ferrocytochrome b5 + Oxygen + 2 H+ <=> Oleoyl-CoA + 2 Ferricytochrome b5 + 2 H2O (R02222, EC 1.14.19.1). Catalysed by stearoyl-CoA desaturase (Delta-9 desaturase): desA (ACOAPY_20395).
* Palmitoyl-CoA => Palmitoleoyl-CoA. Palmitoyl-CoA + 2 Ferrocytochrome b5 + Oxygen + 2 H+ <=> Palmitoleoyl-CoA + 2 Ferricytochrome b5 + 2 H2O (R12173, EC 1.14.19.1). Catalysed by stearoyl-CoA desaturase (Delta-9 desaturase): desA.
